A KEGG organism pathway
Organism: Penaeus vannamei (Pacific white shrimp) (Eukaryotes > Animals > other Arthropods > Crustaceans)
Derived from the reference map by orthology, which does not show that the pathway is active here.

[Interactions and regulation (reference wiring, genes placed by orthology)]
  113807987 [COL2A]/138864402 [COL4A]/113824982 [COL9A] activates 113804348 [ITGB1]/113819144 [ITGB1]/113830322 [ITGB1].
  LanB2/LanA activates 113804348 [ITGB1]/113819144 [ITGB1]/113830322 [ITGB1].
  113807987 [COL2A]/138864402 [COL4A]/113824982 [COL9A] activates 113804348 [ITGB1]/113819144 [ITGB1]/113830322 [ITGB1].
  LanB2/LanA activates 113804348 [ITGB1]/113819144 [ITGB1]/113830322 [ITGB1].
  113810593 [FRAS1] activates the complex of 113821319 [ITGA8] + 113804348 [ITGB1]/113819144 [ITGB1]/113830322 [ITGB1].
  LanB2/LanA activates 113804348 [ITGB1]/113819144 [ITGB1]/113830322 [ITGB1].
  Tsp group (Tsp, 113803247 [THBS2S], 113813765 [THBS2S], 113823139 [THBS2S], 113824160 [THBS2S], 113824179 [THBS2S], 113825377 [THBS2S], 113830308 [THBS2S]) activates 113804348 [ITGB1]/113819144 [ITGB1]/113830322 [ITGB1].
  113807987 [COL2A]/138864402 [COL4A]/113824982 [COL9A] activates 113804348 [ITGB1]/113819144 [ITGB1]/113830322 [ITGB1].
  113807987 [COL2A]/138864402 [COL4A]/113824982 [COL9A] activates 113804348 [ITGB1]/113819144 [ITGB1]/113830322 [ITGB1].
  LanB2/LanA activates 113804348 [ITGB1]/113819144 [ITGB1]/113830322 [ITGB1].
  Tsp group activates 113815644 [ITGA2B].
  LanB2/LanA activates 113819282 [SV2]/113827212 [SV2].
  113807987 [COL2A]/138864402 [COL4A]/113824982 [COL9A] activates 113804348 [ITGB1]/113819144 [ITGB1]/113830322 [ITGB1].
  113807987 [COL2A]/138864402 [COL4A]/113824982 [COL9A] activates 113804348 [ITGB1]/113819144 [ITGB1]/113830322 [ITGB1].
  LanB2/LanA activates 113804348 [ITGB1]/113819144 [ITGB1]/113830322 [ITGB1].
  LanB2/LanA activates Dg.
  LanB2/LanA activates 113804348 [ITGB1]/113819144 [ITGB1]/113830322 [ITGB1].

[Genes]
  113807987: collagen alpha-1(II) chain [K19719]
  138864402: collagen alpha-5(IV) chain-like [K06237]
  113824982: collagen alpha-1(IX) chain-like isoform X1 [K08131]
  LanA (113802906): laminin subunit alpha isoform X1 [K06240]
  LanB2 (113814443): laminin subunit gamma-1 isoform X1 [K05635]
  113803247: cartilage oligomeric matrix protein-like [K04659]
  113813765: cartilage oligomeric matrix protein-like isoform X1 [K04659]
  Tsp (113823118): cartilage oligomeric matrix protein isoform X1 [K04659]
  113823139: thrombospondin-1-like [K04659]
  113824160: cartilage oligomeric matrix protein [K04659]
  113824179: cartilage oligomeric matrix protein-like [K04659]
  113825377: cartilage oligomeric matrix protein isoform X3 [K04659]
  113830308: cartilage oligomeric matrix protein [K04659]
  113810593: extracellular matrix organizing protein FRAS1 [K23379]
  113815644: integrin alpha-5 [K06476]
  113821319: integrin alpha-PS2 isoform X1 [K06584]
  113804348: integrin beta-PS isoform X1 [K05719]
  113819144: integrin beta-PS-like [K05719]
  113830322: integrin beta-PS isoform X1 [K05719]
  113819282: synaptic vesicle glycoprotein 2B isoform X1 [K06258]
  113827212: synaptic vesicle glycoprotein 2C isoform X1 [K06258]
  Dg (113813050): dystroglycan 1 [K06265]

[Compounds on the reference map, across all species]
Hyaluronic acid

The pathway described above: ECM-receptor interaction - Penaeus vannamei (Pacific white shrimp)
KEGG pathway pvm04512
Class: Environmental Information Processing > Signaling molecules and interaction

The extracellular matrix (ECM) consists of a complex mixture of structural and functional macromolecules and serves an important role in tissue and organ morphogenesis and in the maintenance of cell and tissue structure and function. Specific interactions between cells and the ECM are mediated by transmembrane molecules, mainly integrins and perhaps also proteoglycans, CD36, or other cell-surface-associated components. These interactions lead to a direct or indirect control of cellular activities such as adhesion, migration, differentiation, proliferation, and apoptosis. In addition, integrins function as mechanoreceptors and provide a force-transmitting physical link between the ECM and the cytoskeleton. Integrins are a family of glycosylated, heterodimeric transmembrane adhesion receptors that consist of noncovalently bound alpha- and beta-subunits.
